Protoporphyrin-IX biosynthesis in Deinococcus radiodurans R1 = ATCC 13939 = DSM 20539

Class: Porphyrin-containing compound metabolism. Proteins placed by automatic annotation (unreviewed entries).

Sub-pathway: coproporphyrinogen-III from 5-aminolevulinate
Step 1 of 4: porphobilinogen synthase (EC 4.2.1.24). Genes: DR_2160 (Q9RSG4)
  2 5-aminolevulinate = porphobilinogen + 2 H2O + H(+) [RHEA:24064]
Step 3 of 4: uroporphyrinogen-III synthase (EC 4.2.1.75). Genes: DR_0786 (Q9RW83)
  hydroxymethylbilane = uroporphyrinogen III + H2O [RHEA:18965]
